A KEGG organism pathway
Organism: Daucus carota (carrot) (Eukaryotes > Plants > Eudicots > Parsley family)
Projected from a reference pathway through KEGG orthologs, so not all of it need apply to this organism.

## Reaction sequence 1
1) Choline => Betaine aldehyde. Choline + Oxygen + 2 Reduced ferredoxin + 2 H+ <=> Betaine aldehyde + 2 H2O + 2 Oxidized ferredoxin (R07409, EC 1.14.15.7). Catalysed by choline monooxygenase: 108224719.
2) Betaine aldehyde => Betaine. Betaine aldehyde + NAD+ + H2O <=> Betaine + NADH + 2 H+ (R02565, EC 1.2.1.8). Catalysed by betaine-aldehyde dehydrogenase: 108223075; aldehyde dehydrogenase family 7 member A1: 108228021. Alternatively: Betaine aldehyde + NADP+ + H2O <=> Betaine + NADPH + 2 H+ (R02566, EC 1.2.1.8). Catalysed by betaine-aldehyde dehydrogenase: 108223075; aldehyde dehydrogenase family 7 member A1: 108228021.

## Reaction sequence 2 (genes listed for only part of it)
1) L-Methionine => S-Adenosyl-L-methionine. Orthophosphate + Diphosphate + S-Adenosyl-L-methionine <=> ATP + L-Methionine + H2O (R00177, EC 2.5.1.6). Catalysed by S-adenosylmethionine synthetase: 108195595, 108196842, 108199577, 108200275, 108202159, 108204834, 108211864, 108214493, 108218968, 108223671.
2) S-Adenosyl-L-methionine => S-Adenosyl-L-homocysteine. S-Adenosyl-L-methionine + DNA cytosine <=> S-Adenosyl-L-homocysteine + 5-Methylcytosine in DNA (R04858, EC 2.1.1.37). Catalysed by DNA (cytosine-5)-methyltransferase 1: 108199647, 108205227, 108209598, 108210243, 108215380, 108225039, 108227341; DNA (cytosine-5)-methyltransferase 3: 108227632.
3) S-Adenosyl-L-homocysteine => L-Homocysteine. S-Adenosyl-L-homocysteine + H2O <=> Adenosine + L-Homocysteine (R00192, EC 3.13.2.1). Catalysed by adenosylhomocysteinase: 108196255, 108199571, 108217926.
4) L-Serine + L-Homocysteine => L-Cystathionine. Reaction R01290. No gene is listed for this step.

## Reaction sequence 3 (genes listed for only part of it)
1) Tetrahydrofolate <=> 5,10-Methylenetetrahydrofolate. 5,10-Methylenetetrahydrofolate + Glycine + H2O <=> Tetrahydrofolate + L-Serine (R00945, EC 2.1.2.1). Catalysed by glycine hydroxymethyltransferase: 108196459, 108203690, 108204590, 108209298, 108209512, 108219201, 135146744.
2) 5,10-Methylenetetrahydrofolate <=> 5,10-Methenyltetrahydrofolate. Reaction R01220. No gene is listed for this step.
3) 5,10-Methenyltetrahydrofolate <=> 10-Formyltetrahydrofolate. Reaction R01655. No gene is listed for this step.
4) 10-Formyltetrahydrofolate <=> Tetrahydrofolate. Tetrahydrofolate + Formate + ATP <=> ADP + Orthophosphate + 10-Formyltetrahydrofolate (R00943, EC 6.3.4.3). Catalysed by formate--tetrahydrofolate ligase: 108196215.

## Further reactions
Tetrahydrofolate <=> 5,10-Methylenetetrahydrofolate. [Protein]-S8-aminomethyldihydrolipoyllysine + Tetrahydrofolate <=> Dihydrolipoylprotein + 5,10-Methylenetetrahydrofolate + Ammonia (R04125, EC 2.1.2.10). Catalysed by glycine cleavage system T protein (aminomethyltransferase): 108209764.
5,10-Methylenetetrahydrofolate <=> Dihydrofolate. dUMP + 5,10-Methylenetetrahydrofolate <=> Dihydrofolate + dTMP (R02101, EC 2.1.1.45). Catalysed by dihydrofolate reductase / thymidylate synthase: 108193031, 108227144.
Dihydrofolate <=> Tetrahydrofolate. Tetrahydrofolate + NAD+ <=> Dihydrofolate + NADH + H+ (R00936, EC 1.5.1.3). Catalysed by dihydrofolate reductase / thymidylate synthase: 108193031, 108227144.
Dihydrofolate <=> Tetrahydrofolate. Tetrahydrofolate + NADP+ <=> Dihydrofolate + NADPH + H+ (R00939, EC 1.5.1.3). Catalysed by dihydrofolate reductase / thymidylate synthase: 108193031, 108227144.
5,10-Methylenetetrahydrofolate => 5-Methyltetrahydrofolate. 5-Methyltetrahydrofolate + NAD+ <=> 5,10-Methylenetetrahydrofolate + NADH + H+ (R07168, EC 1.5.1.54). Catalysed by methylenetetrahydrofolate reductase (NADH): 108197875, 108209267.
5,10-Methenyltetrahydrofolate => Folinic acid. Folinic acid <=> 5,10-Methenyltetrahydrofolate + H2O (R02300, EC 2.1.2.10). Catalysed by glycine cleavage system T protein (aminomethyltransferase): 108209764.
Folinic acid => 5,10-Methenyltetrahydrofolate. ATP + Folinic acid + H+ <=> ADP + Orthophosphate + 5,10-Methenyltetrahydrofolate (R02301, EC 6.3.3.2). Catalysed by 5-formyltetrahydrofolate cyclo-ligase: 108220524.
5,10-Methenyltetrahydrofolate => Tetrahydrofolate. 5'-Phosphoribosylglycinamide + 5,10-Methenyltetrahydrofolate + H2O <=> 5'-Phosphoribosyl-N-formylglycinamide + Tetrahydrofolate (R04326, EC 2.1.2.2). Catalysed by phosphoribosylglycinamide formyltransferase: 108197689, 108219883.
10-Formyltetrahydrofolate => Tetrahydrofolate. 10-Formyltetrahydrofolate + H2O <=> Formate + Tetrahydrofolate (R00944, EC 3.5.1.10). Catalysed by formyltetrahydrofolate deformylase: 108205722, 108206265.
10-Formyltetrahydrofolate <=> Tetrahydrofolate. 10-Formyltetrahydrofolate + 5'-Phosphoribosylglycinamide <=> Tetrahydrofolate + 5'-Phosphoribosyl-N-formylglycinamide (R04325, EC 2.1.2.2). Catalysed by phosphoribosylglycinamide formyltransferase: 108197689, 108219883.
10-Formyltetrahydrofolate <=> Tetrahydrofolate. 10-Formyltetrahydrofolate + 1-(5'-Phosphoribosyl)-5-amino-4-imidazolecarboxamide <=> Tetrahydrofolate + 1-(5'-Phosphoribosyl)-5-formamido-4-imidazolecarboxamide (R04560, EC 2.1.2.3). Catalysed by phosphoribosylaminoimidazolecarboxamide formyltransferase / IMP cyclohydrolase: 108204961.
L-Homocysteine => L-Methionine. S-Methyl-L-methionine + L-Homocysteine <=> 2 L-Methionine (R11063, EC 2.1.1.10). Catalysed by homocysteine S-methyltransferase: 108196489, 108196490, 108201858, 108205005.
Folate => Tetrahydrofolate. Tetrahydrofolate + 2 NAD+ <=> Folate + 2 NADH + 2 H+ (R00937, EC 1.5.1.3). Catalysed by dihydrofolate reductase / thymidylate synthase: 108193031, 108227144.
Folate => Tetrahydrofolate. Tetrahydrofolate + 2 NADP+ <=> Folate + 2 NADPH + 2 H+ (R00940, EC 1.5.1.3). Catalysed by dihydrofolate reductase / thymidylate synthase: 108193031, 108227144.
Folate <=> Dihydrofolate. Dihydrofolate + NAD+ <=> Folate + NADH + H+ (R02235, EC 1.5.1.3). Catalysed by dihydrofolate reductase / thymidylate synthase: 108193031, 108227144.
Folate <=> Dihydrofolate. Dihydrofolate + NADP+ <=> Folate + NADPH + H+ (R02236, EC 1.5.1.3). Catalysed by dihydrofolate reductase / thymidylate synthase: 108193031, 108227144.

## Other genes on the map
108202978: glycine dehydrogenase (decarboxylating), mitochondrial [K00281; EC 1.4.4.2]
108196399: dihydrolipoyl dehydrogenase 1, chloroplastic [K00382; EC 1.8.1.4]
108199809: dihydrolipoyl dehydrogenase, mitochondrial [K00382; EC 1.8.1.4]
108202449: dihydrolipoyl dehydrogenase 2, chloroplastic isoform X2 [K00382; EC 1.8.1.4]
108205046: dihydrolipoyl dehydrogenase, mitochondrial [K00382; EC 1.8.1.4]
108206270: glycine cleavage system H protein, mitochondrial [K02437]
108206455: glycine cleavage system H protein, mitochondrial [K02437]
108206709: glycine cleavage system H protein 2, mitochondrial [K02437]
108207247: glycine cleavage system H protein 2, mitochondrial [K02437]

The pathway described above: One carbon pool by folate - Daucus carota (carrot)
KEGG pathway dcr00670
Class: Metabolism > Metabolism of cofactors and vitamins

## Modules complete in this genome
Betaine biosynthesis, choline => betaine (M00555)
Glycine cleavage system (M00621)
